Organism: Neogobius melanostomus. Proteins placed by automatic annotation (unreviewed entries).

Sub-pathway: allantoate from (S)-allantoin
Step 1 of 1: allantoinase (EC 3.5.2.5). Genes: ENSNMLG00000014538.1 (A0A8C6TL72)
  (S)-allantoin + H2O = allantoate + H(+) [RHEA:17029]

Pathway: (S)-allantoin degradation (nitrogen metabolism) in Neogobius melanostomus.
